Organism: Thermomonas fusca. Proteins placed by automatic annotation (unreviewed entries).

Sub-pathway: L-kynurenine from L-tryptophan
Step 1 of 2: tryptophan 2,3-dioxygenase (EC 1.13.11.11). Genes: kynA (E5S66_00515, A0A5R9PGA5)
  L-tryptophan + O2 = N-formyl-L-kynurenine [RHEA:24536]

Pathway: L-tryptophan degradation via kynurenine pathway (amino-acid degradation) in Thermomonas fusca.
